Solute transport > carrier-mediated transport > DMT superfamily > NST-TPT group > nucleotide sugar transporter (UTR7)
Anthoceros agrestis, MapMan bin assignment (PLAZA 5.0)

Identifier: 24.2.1.1.8
Parent bin: Solute transport > carrier-mediated transport > DMT superfamily > NST-TPT group

Genes assigned to this bin (2):
- AagrBONN_evm.TU.Sc2ySwM_228.4348
- AagrBONN_evm.TU.Sc2ySwM_344.2498
